One subsystem of Gut microbiome atlas model msp_0492, a genome-scale metabolic model of unclassified Clostridiales 6 (metagenomic species pangenome msp_0492): 5 reactions.
The model file names no subsystems; reactions are grouped by the subsystem or pathway that their identifiers have in BiGG, VMH, KEGG or MetaCyc, so a group may be only a fragment of its pathway.

1. alpha-D-Glucose:NADP+ 1-oxidoreductase, EC 1.1.1.21
   NADPH + D-Glucose + H+ → NADP + Sorbitol  (cytosol)

2. D-Glucitol:NAD+ 2-oxidoreductase, EC 1.1.1.14, 1.1.1.15
   NAD + Sorbitol ⇌ NADH + H+ + D-Fructose  (cytosol)

3. Protein-N(pai)-phosphohistidine:sugar N(pai)-phosphotransferase, EC 2.7.1.69
   H+ + D-Fructose + Protein N-pros-phosphohistidine → D-fructose-1-phosphate + Protein histidine  (cytosol)

4. D-Fructose 1-phosphate D-glyceraldehyde-3-phosphate-lyase, EC 4.1.2.13
   D-fructose-1-phosphate → Glycerone-phosphate + D-Glyceraldehyde  (cytosol)

5. L-Fuculose-1-phosphate lactaldehyde-lyase, EC 4.1.2.17
   L-Fuculose1-phosphate ⇌ Glycerone-phosphate + L-Lactaldehyde  (cytosol)

Subsystem: Fructose and mannose metabolism